Organism: Clavibacter zhangzhiyongii. Proteins placed by automatic annotation (unreviewed entries).

Member: glucosamine-1-phosphate N-acetyltransferase (EC 2.3.1.157); UDP-N-acetylglucosamine diphosphorylase (EC 2.7.7.23). Genes: glmU (H9X71_11475, A0A7L7Z0M2)
  alpha-D-glucosamine 1-phosphate + acetyl-CoA = N-acetyl-alpha-D-glucosamine 1-phosphate + CoA + H(+) [RHEA:13725]
  N-acetyl-alpha-D-glucosamine 1-phosphate + UTP + H(+) = UDP-N-acetyl-alpha-D-glucosamine + diphosphate [RHEA:13509]

Pathway: LPS lipid A biosynthesis (bacterial outer membrane biogenesis) in Clavibacter zhangzhiyongii.
